# Valine, leucine and isoleucine degradation - Antarcticibacterium arcticum
KEGG pathway anp00280
Organism: Antarcticibacterium arcticum (Prokaryotes > Bacteria > Bacteroidota > Antarcticibacterium)
Projected from a reference pathway through KEGG orthologs, so not all of it need apply to this organism.
Class: Metabolism > Amino acid metabolism

## Propanoyl-CoA metabolism, propanoyl-CoA => succinyl-CoA (module M00741, partly present)
1) Propanoyl-CoA => (S)-Methylmalonyl-CoA. ATP + Propanoyl-CoA + HCO3- <=> ADP + Orthophosphate + (S)-Methylmalonyl-CoA (R01859, EC 6.4.1.3). Catalysed by propionyl-CoA carboxylase beta subunit: FK178_06150.
2) (S)-Methylmalonyl-CoA <=> (R)-Methylmalonyl-CoA. (R)-Methylmalonyl-CoA <=> (S)-Methylmalonyl-CoA (R02765, EC 5.1.99.1). Catalysed by methylmalonyl-CoA/ethylmalonyl-CoA epimerase: mce (FK178_12170).
3) (R)-Methylmalonyl-CoA <=> Succinyl-CoA (R00833, EC 5.4.99.2). Catalysed by methylmalonyl-CoA mutase: FK178_06510, scpA (FK178_06515).

## Further reactions
  L-Leucine <=> 4-Methyl-2-oxopentanoate. L-Leucine + 2-Oxoglutarate <=> 4-Methyl-2-oxopentanoate + L-Glutamate (R01090, EC 2.6.1.42). Catalysed by branched-chain amino acid aminotransferase: FK178_08840, FK178_05075.
  4-Methyl-2-oxopentanoate + Thiamin diphosphate => 3-Methyl-1-hydroxybutyl-ThPP. 4-Methyl-2-oxopentanoate + Thiamin diphosphate <=> 3-Methyl-1-hydroxybutyl-ThPP + CO2 (R07601, EC 1.2.4.4). Catalysed by 2-oxoisovalerate dehydrogenase E1 component: FK178_04125.
  3-Methyl-1-hydroxybutyl-ThPP + Enzyme N6-(lipoyl)lysine <=> [Dihydrolipoyllysine-residue (2-methylpropanoyl)transferase] S-(3-methylbutanoyl)dihydrolipoyllysine + Thiamin diphosphate (R07602, EC 1.2.4.4). Catalysed by 2-oxoisovalerate dehydrogenase E1 component: FK178_04125.
  Enzyme N6-(dihydrolipoyl)lysine => Enzyme N6-(lipoyl)lysine. Enzyme N6-(dihydrolipoyl)lysine + NAD+ <=> Enzyme N6-(lipoyl)lysine + NADH + H+ (R07618, EC 1.8.1.4). Catalysed by dihydrolipoyl dehydrogenase: lpdA (FK178_03215), lpdA (FK178_06900), lpdA (FK178_05425).
  3-Methylcrotonyl-CoA => 3-Methylglutaconyl-CoA. ATP + 3-Methylcrotonyl-CoA + HCO3- <=> ADP + Orthophosphate + 3-Methylglutaconyl-CoA (R04138, EC 6.4.1.4). Catalysed by 3-methylcrotonyl-CoA carboxylase beta subunit: FK178_07220.
  (S)-3-Hydroxy-3-methylglutaryl-CoA => Acetoacetate. (S)-3-Hydroxy-3-methylglutaryl-CoA <=> Acetyl-CoA + Acetoacetate (R01360, EC 4.1.3.4). Catalysed by hydroxymethylglutaryl-CoA lyase: FK178_00620.
  L-Leucine <=> 4-Methyl-2-oxopentanoate. L-Leucine + H2O + NAD+ <=> 4-Methyl-2-oxopentanoate + Ammonia + NADH + H+ (R01088, EC 1.4.1.9). Catalysed by leucine dehydrogenase: FK178_08270.
  3-Methyl-2-oxobutanoic acid + Thiamin diphosphate => 2-Methyl-1-hydroxypropyl-ThPP. 3-Methyl-2-oxobutanoic acid + Thiamin diphosphate <=> 2-Methyl-1-hydroxypropyl-ThPP + CO2 (R07599, EC 1.2.4.4). Catalysed by 2-oxoisovalerate dehydrogenase E1 component: FK178_04125.
  2-Methyl-1-hydroxypropyl-ThPP + Enzyme N6-(lipoyl)lysine <=> [Dihydrolipoyllysine-residue (2-methylpropanoyl)transferase] S-(2-methylpropanoyl)dihydrolipoyllysine + Thiamin diphosphate (R07600, EC 1.2.4.4). Catalysed by 2-oxoisovalerate dehydrogenase E1 component: FK178_04125.
  (S)-3-Methyl-2-oxopentanoic acid + Thiamin diphosphate => 2-Methyl-1-hydroxybutyl-ThPP. (S)-3-Methyl-2-oxopentanoic acid + Thiamin diphosphate <=> 2-Methyl-1-hydroxybutyl-ThPP + CO2 (R07603, EC 1.2.4.4). Catalysed by 2-oxoisovalerate dehydrogenase E1 component: FK178_04125.
  Enzyme N6-(lipoyl)lysine + 2-Methyl-1-hydroxybutyl-ThPP => [Dihydrolipoyllysine-residue (2-methylpropanoyl)transferase] S-(2-methylbutanoyl)dihydrolipoyllysine + Thiamin diphosphate. 2-Methyl-1-hydroxybutyl-ThPP + Enzyme N6-(lipoyl)lysine <=> [Dihydrolipoyllysine-residue (2-methylpropanoyl)transferase] S-(2-methylbutanoyl)dihydrolipoyllysine + Thiamin diphosphate (R07604, EC 1.2.4.4). Catalysed by 2-oxoisovalerate dehydrogenase E1 component: FK178_04125.
  2-Methylacetoacetyl-CoA => Propanoyl-CoA + Acetyl-CoA. Propanoyl-CoA + Acetyl-CoA <=> CoA + 2-Methylacetoacetyl-CoA (R00927, EC 2.3.1.16). Catalysed by acetyl-CoA acyltransferase: FK178_05880.
  Acetyl-CoA <=> Acetoacetyl-CoA. 2 Acetyl-CoA <=> CoA + Acetoacetyl-CoA (R00238, EC 2.3.1.16, 2.3.1.9). Catalysed by acetyl-CoA C-acetyltransferase: FK178_04710; acetyl-CoA acyltransferase: FK178_05880.
  (S)-Methylmalonate semialdehyde => Methylmalonate. (S)-Methylmalonate semialdehyde + NAD+ + H2O <=> Methylmalonate + NADH + H+ (R03869, EC 1.2.1.3). Catalysed by aldehyde dehydrogenase (NAD+): FK178_02560.
  Acetoacetate <=> Acetoacetyl-CoA. Succinyl-CoA + Acetoacetate <=> Succinate + Acetoacetyl-CoA (R00410, EC 2.8.3.5). Catalysed by 3-oxoacid CoA-transferase subunit A: FK178_12680; 3-oxoacid CoA-transferase subunit B: FK178_12685.
  L-Valine <=> 3-Methyl-2-oxobutanoic acid. L-Valine + 2-Oxoglutarate <=> 3-Methyl-2-oxobutanoic acid + L-Glutamate (R01214, EC 2.6.1.42). Catalysed by branched-chain amino acid aminotransferase: FK178_08840, FK178_05075.
  L-Valine <=> 3-Methyl-2-oxobutanoic acid. L-Valine + H2O + NAD+ <=> 3-Methyl-2-oxobutanoic acid + Ammonia + NADH + H+ (R01434, EC 1.4.1.9). Catalysed by leucine dehydrogenase: FK178_08270.
  L-Isoleucine <=> (S)-3-Methyl-2-oxopentanoic acid. L-Isoleucine + 2-Oxoglutarate <=> (S)-3-Methyl-2-oxopentanoic acid + L-Glutamate (R02199, EC 2.6.1.42). Catalysed by branched-chain amino acid aminotransferase: FK178_08840, FK178_05075.
